Heparan sulfate biosynthesis in Cebus imitator

Class: Glycan metabolism. Proteins placed by automatic annotation (unreviewed entries).

Member: [heparan sulfate]-glucosamine N-sulfotransferase (EC 2.8.2.8). Genes: NDST1 (A0A2K5SAB3)
  alpha-D-glucosaminyl-[heparan sulfate](n) + 3'-phosphoadenylyl sulfate = N-sulfo-alpha-D-glucosaminyl-[heparan sulfate](n) + adenosine 3',5'-bisphosphate + 2 H(+) [RHEA:21980]
Member: protein xylosyltransferase (EC 2.4.2.26). Genes: XYLT2 (A0A2K5PET6), XYLT1 (A0A2K5R8L8)
  L-seryl-[protein] + UDP-alpha-D-xylose = 3-O-(beta-D-xylosyl)-L-seryl-[protein] + UDP + H(+) [RHEA:50192]
Other members. Genes: NDST3 (A0A2K5QRJ0), ENSCCAG00000027051.1 (A0A2K5QRJ8), NDST4 (A0A2K5QRX5)
